Limonene and pinene degradation in Corynebacterium pseudokroppenstedtii
Subsystem of 2804917.10 (emmamglass/ProbioticsAndWomensHealth), a genome-scale metabolic model of Corynebacterium pseudokroppenstedtii. It holds 7 reactions and 8 genes.
The model file names no subsystems; reactions are grouped by the subsystem or pathway that their identifiers have in BiGG, VMH, KEGG or MetaCyc, so a group may be only a fragment of its pathway.
The model names genes by KEGG entries, such as cxe:FOB82_02240. These are probably homologs, not this organism's own genes.

- cis-2-Methyl-5-isopropylhexa-2,5-dienoyl-CoA + H2O ⇌ 3-Hydroxy-2,6-dimethyl-5-methylene-heptanoyl-CoA in the cytosol. cis-2-Methyl-5-isopropylhexa-2,5-dienoyl-CoA hydro-lyase (EC 4.2.1.17), encoded by cxe:FOB82_02240 or ckp:ckrop_0451 or ckp:ckrop_0257 or crd:CRES_0096.
- trans-2-Methyl-5-isopropylhexa-2,5-dienoyl-CoA + H2O ⇌ 3-Hydroxy-2,6-dimethyl-5-methylene-heptanoyl-CoA in the cytosol. trans-2-Methyl-5-isopropylhexa-2,5-dienoyl-CoA hydro-lyase (EC 4.2.1.17), encoded by cxe:FOB82_02240 or ckp:ckrop_0451 or ckp:ckrop_0257 or crd:CRES_0096.
- (+)-Limonene + NADPH + O2 + H+ → Limonene oxide + H2O + NADP in the cytosol. limonene,NADPH:oxygen oxidoreductase (EC 1.14.13.107), encoded by src:M271_44285 or apra:G3A50_17825 or sacg:FDZ84_00685.
- Limonene + NADH + O2 + H+ → (4S)-Limonene-1,2-epoxide + H2O + NAD in the cytosol. (S)-limonene,NADH:oxygen oxidoreductase (EC 1.14.13.107), encoded by src:M271_44285 or apra:G3A50_17825 or sacg:FDZ84_00685.
- NADH + O2 + H+ + (+)-Limonene → H2O + NAD + Limonene oxide in the cytosol. Limonene 1,2-Monooxygenase (EC 1.14.13.107), encoded by src:M271_44285 or apra:G3A50_17825 or sacg:FDZ84_00685.
- NADPH + O2 + H+ + Limonene → H2O + NADP + (4S)-Limonene-1,2-epoxide in the cytosol. (S)-limonene,NADPH:oxygen oxidoreductase (EC 1.14.13.107), encoded by src:M271_44285 or apra:G3A50_17825 or sacg:FDZ84_00685.
- Perillaldehyde + H2O + NAD ⇌ Perillic acid + NADH + 2 H+ in the cytosol. Aldehyde:NAD+ oxidoreductase (EC 1.2.1.3), encoded by sld:T261_0279.

Genes: cxe:FOB82_02240, ckp:ckrop_0451, ckp:ckrop_0257, crd:CRES_0096, src:M271_44285, apra:G3A50_17825, sacg:FDZ84_00685, sld:T261_0279